# Solute transport > channels > CorA family > metal cation transporter (CorA)

Organism: Secale cereale
Source: MapMan bin assignment (PLAZA 5.0)

Genes assigned to this bin (3):
- GWHGASIY039463
- GWHGASIY015444
- GWHGASIY015099

Identifier: 24.3.3.2
Parent bin: Solute transport > channels > CorA family
